A KEGG organism pathway
Organism: Melitaea cinxia (Glanville fritillary) (Eukaryotes > Animals > Insects > Lepidoptera)
Genes are placed on KEGG's reference pathway by orthology. The organism may not use every step.

## Reaction sequence 1
(1) Uracil <=> 5,6-Dihydrouracil. 5,6-Dihydrouracil + NADP+ <=> Uracil + NADPH + H+ (R00978, EC 1.3.1.2). Catalysed by dihydropyrimidine dehydrogenase (NADP+): su(r) (123656970).
(2) 5,6-Dihydrouracil <=> 3-Ureidopropionate. 5,6-Dihydrouracil + H2O <=> 3-Ureidopropionate (R02269, EC 3.5.2.2). Catalysed by dihydropyrimidinase: CRMP (123666445).
(3) 3-Ureidopropionate => beta-Alanine. 3-Ureidopropionate + H2O <=> beta-Alanine + CO2 + Ammonia (R00905, EC 3.5.1.6). Catalysed by beta-ureidopropionase: 123659055, 123659121, 123659321.
(4) New starting compound: Thymine <=> (R)-5,6-Dihydrothymine. (R)-5,6-Dihydrothymine + NADP+ <=> Thymine + NADPH + H+ (R01415, EC 1.3.1.2). Catalysed by dihydropyrimidine dehydrogenase (NADP+): su(r).
(5) (R)-5,6-Dihydrothymine <=> (R)-3-Ureidoisobutyrate. (R)-5,6-Dihydrothymine + H2O <=> (R)-3-Ureidoisobutyrate (R03055, EC 3.5.2.2). Catalysed by dihydropyrimidinase: CRMP.
(6) (R)-3-Ureidoisobutyrate => (R)-3-Amino-2-methylpropanoate. (R)-3-Ureidoisobutyrate + H2O <=> (R)-3-Amino-2-methylpropanoate + CO2 + Ammonia (R04666, EC 3.5.1.6). Catalysed by beta-ureidopropionase: 123659055, 123659121, 123659321.

## Reaction sequence 2
(1) UDP => dUDP. dUDP + Thioredoxin disulfide + H2O <=> Thioredoxin + UDP (R02018, EC 1.17.4.1). Catalysed by ribonucleoside-diphosphate reductase subunit M1: RnrL (123655650); ribonucleoside-diphosphate reductase subunit M2: RnrS (123665815).
(2) dUDP <=> dUTP. ATP + dUDP <=> ADP + dUTP (R02331, EC 2.7.4.6). Catalysed by nucleoside-diphosphate kinase: nmdyn-D7 (123653903), 123653914, 123660281, awd (123665530).
(3) dUTP => dUMP. dUTP + H2O <=> dUMP + Diphosphate (R02100, EC 3.6.1.23). Catalysed by dUTP diphosphatase: dUTPase (123664143).
(4) dUMP => dTMP. dUMP + 5,10-Methylenetetrahydrofolate <=> Dihydrofolate + dTMP (R02101, EC 2.1.1.45). Catalysed by thymidylate synthase: Tyms (123670060).
(5) dTMP => dTDP. ATP + dTMP <=> ADP + dTDP (R02094, EC 2.7.4.9). Catalysed by dTMP kinase: 123656876.
(6) dTDP <=> dTTP. ATP + dTDP <=> ADP + dTTP (R02093, EC 2.7.4.6). Catalysed by nucleoside-diphosphate kinase: nmdyn-D7, 123653914, 123660281, awd.

## Reaction sequence 3
(1) UMP <=> UDP. ATP + UMP <=> ADP + UDP (R00158, EC 2.7.4.14). Catalysed by UMP-CMP kinase: Dak1 (123661480).
(2) UDP <=> UTP. ATP + UDP <=> ADP + UTP (R00156, EC 2.7.4.6). Catalysed by nucleoside-diphosphate kinase: nmdyn-D7, 123653914, 123660281, awd.
(3) UTP => CTP. ATP + UTP + Ammonia <=> ADP + Orthophosphate + CTP (R00571, EC 6.3.4.2). Catalysed by CTP synthase: Ctps (123654972). Alternatively: ATP + UTP + L-Glutamine + H2O <=> ADP + Orthophosphate + CTP + L-Glutamate (R00573, EC 6.3.4.2). Catalysed by CTP synthase: Ctps.
(4) CTP <=> CDP. ATP + CDP <=> ADP + CTP (R00570, EC 2.7.4.6). Catalysed by nucleoside-diphosphate kinase: nmdyn-D7, 123653914, 123660281, awd.

## Reaction sequence 4
(1) ADP => dADP. dADP + Thioredoxin disulfide + H2O <=> Thioredoxin + ADP (R02017, EC 1.17.4.1). Catalysed by ribonucleoside-diphosphate reductase subunit M1: RnrL; ribonucleoside-diphosphate reductase subunit M2: RnrS.
(2) dADP => dATP. ATP + dADP <=> ADP + dATP (R01137, EC 2.7.4.6). Catalysed by nucleoside-diphosphate kinase: nmdyn-D7, 123653914, 123660281, awd.
(3) New starting compound: GDP => dGDP. dGDP + Thioredoxin disulfide + H2O <=> GDP + Thioredoxin (R02019, EC 1.17.4.1). Catalysed by ribonucleoside-diphosphate reductase subunit M1: RnrL; ribonucleoside-diphosphate reductase subunit M2: RnrS.
(4) dGDP => dGTP. ATP + dGDP <=> ADP + dGTP (R01857, EC 2.7.4.6). Catalysed by nucleoside-diphosphate kinase: nmdyn-D7, 123653914, 123660281, awd.
(5) New starting compound: CDP => dCDP. dCDP + Thioredoxin disulfide + H2O <=> Thioredoxin + CDP (R02024, EC 1.17.4.1). Catalysed by ribonucleoside-diphosphate reductase subunit M1: RnrL; ribonucleoside-diphosphate reductase subunit M2: RnrS.
(6) dCDP <=> dCTP. ATP + dCDP <=> ADP + dCTP (R02326, EC 2.7.4.6). Catalysed by nucleoside-diphosphate kinase: nmdyn-D7, 123653914, 123660281, awd.
(7) New starting compound: UDP => dUDP. Reaction R02018 (RnrL, RnrS), as in step 1 of reaction sequence 2.
(8) dUDP <=> dUTP. Reaction R02331 (nmdyn-D7, 123653914, 123660281, awd), as in step 2 of reaction sequence 2.

## Reaction sequence 5
(1) L-Glutamine => Carbamoyl phosphate. 2 ATP + L-Glutamine + HCO3- + H2O <=> 2 ADP + Orthophosphate + L-Glutamate + Carbamoyl phosphate (R00575, EC 6.3.5.5). Catalysed by carbamoyl-phosphate synthase / aspartate carbamoyltransferase / dihydroorotase: rudimentary (123653566).
(2) Carbamoyl phosphate => N-Carbamoyl-L-aspartate. Carbamoyl phosphate + L-Aspartate <=> Orthophosphate + N-Carbamoyl-L-aspartate (R01397, EC 2.1.3.2). Catalysed by carbamoyl-phosphate synthase / aspartate carbamoyltransferase / dihydroorotase: rudimentary.
(3) N-Carbamoyl-L-aspartate <=> (S)-Dihydroorotate. (S)-Dihydroorotate + H2O <=> N-Carbamoyl-L-aspartate (R01993, EC 3.5.2.3). Catalysed by carbamoyl-phosphate synthase / aspartate carbamoyltransferase / dihydroorotase: rudimentary.
(4) (S)-Dihydroorotate <=> Orotate. (S)-Dihydroorotate + Quinone <=> Orotate + Hydroquinone (R01868, EC 1.3.5.2). Catalysed by dihydroorotate dehydrogenase: Dhod (123658713).
(5) Orotate + 5-Phospho-alpha-D-ribose 1-diphosphate <=> Orotidine 5'-phosphate. Orotidine 5'-phosphate + Diphosphate <=> Orotate + 5-Phospho-alpha-D-ribose 1-diphosphate (R01870, EC 2.4.2.10). Catalysed by uridine monophosphate synthetase: r-l (123657048).
(6) Orotidine 5'-phosphate => UMP. Orotidine 5'-phosphate <=> UMP + CO2 (R00965, EC 4.1.1.23). Catalysed by uridine monophosphate synthetase: r-l.

## Further reactions
* UMP => Uridine. UMP + H2O <=> Uridine + Orthophosphate (R00963, EC 3.1.3.5). Catalysed by 5'-nucleotidase: Nt5b (123658371), 123665345.
* Uridine => UMP. ATP + Uridine <=> ADP + UMP (R00964, EC 2.7.1.48). Catalysed by uridine kinase: l(2)k01209 (123659708), Uck (123666258).
* Uracil <=> Pseudouridine 5'-phosphate. Uracil + D-Ribose 5-phosphate <=> Pseudouridine 5'-phosphate + H2O (R01055, EC 4.2.1.70). Catalysed by pseudouridylate synthase: 123664650.
* Uridine => UMP. UTP + Uridine <=> UDP + UMP (R00967). Catalysed by uridine kinase: l(2)k01209, Uck.
* Uridine => UMP. GTP + Uridine <=> GDP + UMP (R00968, EC 2.7.1.48). Catalysed by uridine kinase: l(2)k01209, Uck.
* Uridine => UMP. ITP + Uridine <=> IDP + UMP (R00970). Catalysed by uridine kinase: l(2)k01209, Uck.
* Uridine <=> Uracil. Uridine + Orthophosphate <=> Uracil + alpha-D-Ribose 1-phosphate (R01876, EC 2.4.2.3). Catalysed by uridine phosphorylase: 123656000, 123664519.
* Uridine => UMP. dGTP + Uridine <=> dGDP + UMP (R01880). Catalysed by uridine kinase: l(2)k01209, Uck.
* Uridine => UMP. dTTP + Uridine <=> dTDP + UMP (R02097). Catalysed by uridine kinase: l(2)k01209, Uck.
* Uridine => UMP. dCTP + Uridine <=> dCDP + UMP (R02327). Catalysed by uridine kinase: l(2)k01209, Uck.
* Uridine => UMP. dUTP + Uridine <=> dUDP + UMP (R02332). Catalysed by uridine kinase: l(2)k01209, Uck.
* UDP => UMP. UDP + H2O <=> UMP + Orthophosphate (R00155, EC 3.6.1.6). Catalysed by ectonucleoside triphosphate diphosphohydrolase 5/6: NTPase (123663162); soluble calcium-activated nucleotidase 1: 123656823.
* dUMP => dUDP. ATP + dUMP <=> ADP + dUDP (R02098, EC 2.7.4.9). Catalysed by dTMP kinase: 123656876.
* dUMP => Deoxyuridine. dUMP + H2O <=> Deoxyuridine + Orthophosphate (R02102, EC 3.1.3.5, 3.1.3.89). Catalysed by 5'-nucleotidase: Nt5b, 123665345; 5'-deoxynucleotidase: 123669854.
* Deoxyuridine => dUMP. ATP + Deoxyuridine <=> ADP + dUMP (R02099, EC 2.7.1.145). Catalysed by deoxynucleoside kinase: 123655306, 123657209.
* Deoxyuridine <=> Uracil. Deoxyuridine + Orthophosphate <=> Uracil + 2-Deoxy-D-ribose 1-phosphate (R02484, EC 2.4.2.3). Catalysed by uridine phosphorylase: 123656000, 123664519.
* dTMP => Thymidine. dTMP + H2O <=> Thymidine + Orthophosphate (R01569, EC 3.1.3.5, 3.1.3.89). Catalysed by 5'-nucleotidase: Nt5b, 123665345; 5'-deoxynucleotidase: 123669854.
* Thymidine => dTMP. ATP + Thymidine <=> ADP + dTMP (R01567, EC 2.7.1.145). Catalysed by deoxynucleoside kinase: 123655306, 123657209.
* Cytidine => CMP. ATP + Cytidine <=> ADP + CMP (R00513, EC 2.7.1.48). Catalysed by uridine kinase: l(2)k01209, Uck.
* CMP => Cytidine. CMP + H2O <=> Cytidine + Orthophosphate (R00511, EC 3.1.3.5, 3.1.3.91). Catalysed by 5'-nucleotidase: Nt5b, 123665345; 7-methylguanosine nucleotidase: cN-IIIB (123670020).
* Cytidine => CMP. UTP + Cytidine <=> UDP + CMP (R00516). Catalysed by uridine kinase: l(2)k01209, Uck.
* CMP <=> CDP. ATP + CMP <=> ADP + CDP (R00512, EC 2.7.4.14). Catalysed by UMP-CMP kinase: Dak1.
* dCMP => dUMP. dCMP + H2O <=> dUMP + Ammonia (R01663, EC 3.5.4.12). Catalysed by dCMP deaminase: 123662828.
* dCMP => Deoxycytidine. dCMP + H2O <=> Deoxycytidine + Orthophosphate (R01664, EC 3.1.3.5, 3.1.3.89). Catalysed by 5'-nucleotidase: Nt5b, 123665345; 5'-deoxynucleotidase: 123669854.
* Deoxycytidine => dCMP. ATP + Deoxycytidine <=> ADP + dCMP (R01666, EC 2.7.1.145). Catalysed by deoxynucleoside kinase: 123655306, 123657209.
* dCMP <=> dCDP. ATP + dCMP <=> ADP + dCDP (R01665, EC 2.7.4.14). Catalysed by UMP-CMP kinase: Dak1.
* 2'-Deoxy-5-hydroxymethylcytidine-5'-diphosphate => 2'-Deoxy-5-hydroxymethylcytidine-5'-triphosphate. 2'-Deoxy-5-hydroxymethylcytidine-5'-diphosphate + ATP <=> 2'-Deoxy-5-hydroxymethylcytidine-5'-triphosphate + ADP (R00139, EC 2.7.4.6). Catalysed by nucleoside-diphosphate kinase: nmdyn-D7, 123653914, 123660281, awd.
* Deoxycytidine => Deoxyuridine. Deoxycytidine + H2O <=> Deoxyuridine + Ammonia (R02485, EC 3.5.4.5). Catalysed by cytidine deaminase: 123660385.
* Cytidine => CMP. GTP + Cytidine <=> GDP + CMP (R00517, EC 2.7.1.48). Catalysed by uridine kinase: l(2)k01209, Uck.
* Cytidine => CMP. dATP + Cytidine <=> dADP + CMP (R01548). Catalysed by uridine kinase: l(2)k01209, Uck.
* Cytidine => Uridine. Cytidine + H2O <=> Uridine + Ammonia (R01878, EC 3.5.4.5). Catalysed by cytidine deaminase: 123660385.
* Cytidine => CMP. dGTP + Cytidine <=> dGDP + CMP (R02091). Catalysed by uridine kinase: l(2)k01209, Uck.
* Cytidine => CMP. dCTP + Cytidine <=> dCDP + CMP (R02371). Catalysed by uridine kinase: l(2)k01209, Uck.
* Cytidine => CMP. dUTP + Cytidine <=> dUDP + CMP (R02372). Catalysed by uridine kinase: l(2)k01209, Uck.
* P1,P4-Bis(5'-uridyl) tetraphosphate => UTP. P1,P4-Bis(5'-uridyl) tetraphosphate + H2O <=> UTP + UMP (R00969, EC 3.6.1.17). Catalysed by bis(5'-nucleosidyl)-tetraphosphatase: Apf (123661500).

The pathway described above: Pyrimidine metabolism - Melitaea cinxia (Glanville fritillary)
KEGG pathway mcix00240
Class: Metabolism > Nucleotide metabolism

## Modules complete in this genome
* Pyrimidine degradation, uracil => beta-alanine, thymine => 3-aminoisobutanoate (M00046)
* Pyrimidine ribonucleotide biosynthesis, UMP => UDP/UTP,CDP/CTP (M00052)
* Deoxyribonucleotide biosynthesis, ADP/GDP/CDP/UDP => dATP/dGTP/dCTP/dUTP (M00053)
* Pyrimidine deoxyribonucleotide biosynthesis, UDP => dTTP (M00938)
